Regulon: Traes_7AL_46F73E667 targets
Species: Triticum aestivum
Database: PlantRegMap

Genes with the motif in their promoter (934):
EPlTAEG00000000177, EPlTAEG00000000329, EPlTAEG00000000458, EPlTAEG00000000459, EPlTAEG00000000541, EPlTAEG00000000659, EPlTAEG00000000755, EPlTAEG00000000967, EPlTAEG00000000985, EPlTAEG00000001060, EPlTAEG00000001079, EPlTAEG00000001148, EPlTAEG00000001241, EPlTAEG00000001333, EPlTAEG00000001454, EPlTAEG00000001470, EPlTAEG00000001484, EPlTAEG00000001533, EPlTAEG00000001633, EPlTAEG00000001732, EPlTAEG00000001795, EPlTAEG00000001860, EPlTAEG00000001861, EPlTAEG00000001972, EPlTAEG00000002023,
EPlTAEG00000002044, EPlTAEG00000002414, EPlTAEG00000002522, EPlTAEG00000002708, EPlTAEG00000002820, EPlTAEG00000002968, EPlTAEG00000003084, EPlTAEG00000003368, EPlTAEG00000003388, EPlTAEG00000003415, EPlTAEG00000003420, EPlTAEG00000003601, EPlTAEG00000003667, EPlTAEG00000003961, EPlTAEG00000004059, EPlTAEG00000004198, EPlTAEG00000004495, EPlTAEG00000004511, EPlTAEG00000004997, EPlTAEG00000005230, EPlTAEG00000005279, EPlTAEG00000005286, EPlTAEG00000005326, EPlTAEG00000005443, EPlTAEG00000005604,
EPlTAEG00000005616, EPlTAEG00000005750, EPlTAEG00000005838, EPlTAEG00000006154, EPlTAEG00000006171, EPlTAEG00000006268, EPlTAEG00000006482, EPlTAEG00000006526, EPlTAEG00000006569, EPlTAEG00000006758, EPlTAEG00000006793, EPlTAEG00000007148, EPlTAEG00000007295, EPlTAEG00000007586, EPlTAEG00000007626, EPlTAEG00000007706, EPlTAEG00000007848, EPlTAEG00000007920, EPlTAEG00000008006, EPlTAEG00000008104, EPlTAEG00000008214, EPlTAEG00000008305, EPlTAEG00000008389, EPlTAEG00000008576, EPlTAEG00000008666,
EPlTAEG00000008672, EPlTAEG00000008791, EPlTAEG00000009055, EPlTAEG00000009300, EPlTAEG00000009311, EPlTAEG00000009370, EPlTAEG00000009559, TRAES3BF005900020CFD_g, TRAES3BF009500030CFD_RG, TRAES3BF010200010CFD_g, TRAES3BF010800090CFD_g, TRAES3BF014500010CFD_RG, TRAES3BF019300010CFD_RG, TRAES3BF020100150CFD_g, TRAES3BF024700020CFD_RG, TRAES3BF024700030CFD_RG, TRAES3BF024700190CFD_g, TRAES3BF025100010CFD_g, TRAES3BF025200020CFD_g, TRAES3BF026500010CFD_RG, TRAES3BF028400030CFD_g, TRAES3BF028500030CFD_g, TRAES3BF031200080CFD_g, TRAES3BF032600010CFD_RG, TRAES3BF035200010CFD_RG,
TRAES3BF035300080CFD_g, TRAES3BF035700040CFD_g, TRAES3BF035900170CFD_g, TRAES3BF037300010CFD_g, TRAES3BF040600020CFD_ncg, TRAES3BF044200030CFD_g, TRAES3BF046100050CFD_g, TRAES3BF046300220CFD_g, TRAES3BF048200120CFD_g, TRAES3BF048800060CFD_g, TRAES3BF051600090CFD_g, TRAES3BF053400010CFD_RG, TRAES3BF053500190CFD_g, TRAES3BF053700010CFD_g, TRAES3BF060600070CFD_g, TRAES3BF061500160CFD_g, TRAES3BF063000020CFD_RG, TRAES3BF063900010CFD_g, TRAES3BF064200040CFD_g, TRAES3BF068500020CFD_g, TRAES3BF069400010CFD_g, TRAES3BF071400020CFD_g, TRAES3BF072500070CFD_g, TRAES3BF072600050CFD_g, TRAES3BF073300190CFD_g,
TRAES3BF073500020CFD_g, TRAES3BF074400070CFD_g, TRAES3BF077500020CFD_g, TRAES3BF077700010CFD_RG, TRAES3BF086500120CFD_g, TRAES3BF087700010CFD_RG, TRAES3BF088600010CFD_g, TRAES3BF091100250CFD_g, TRAES3BF091300020CFD_g, TRAES3BF091300080CFD_g, TRAES3BF098400050CFD_g, TRAES3BF099600130CFD_g, TRAES3BF099600200CFD_g, TRAES3BF104200010CFD_NCG, TRAES3BF104200080CFD_g, TRAES3BF104900040CFD_g, TRAES3BF106000010CFD_g, TRAES3BF108800030CFD_g, TRAES3BF111600050CFD_g, TRAES3BF111600080CFD_g, TRAES3BF111600130CFD_g, TRAES3BF115000080CFD_g, TRAES3BF115300100CFD_g, TRAES3BF116200010CFD_RG, TRAES3BF116200240CFD_g,
TRAES3BF117100160CFD_g, TRAES3BF117100200CFD_g, TRAES3BF117500060CFD_g, TRAES3BF117900090CFD_g, TRAES3BF128700060CFD_g, TRAES3BF158700010CFD_g, TRAES3BF168400230CFD_g, TRAES3BF169000090CFD_g, TRAES3BF171700030CFD_g, TRAES3BF172200130CFD_g, TRAES3BF178200050CFD_g, TRAES3BF182000010CFD_g, TRAES3BF182900010CFD_g, TRAES3BF268000060CFD_g, TRAES3BF274200010CFD_RG, TRAES3BF274300010CFD_RG, TRAES3BF278100010CFD_g, TRAES3BF279500010CFD_g, TRAES3BF280500010CFD_g, Traes_1AL_121D2D3FE, Traes_1AL_1A5D607B4, Traes_1AL_1EDE00B7B, Traes_1AL_23DCDDCF1, Traes_1AL_246B50313, Traes_1AL_24ABD1479,
Traes_1AL_25853F7FF, Traes_1AL_36B201285, Traes_1AL_387FCF604, Traes_1AL_3C796C3D3, Traes_1AL_468A87BEC, Traes_1AL_4A3552593, Traes_1AL_4BC6A0BE9, Traes_1AL_57C78003A, Traes_1AL_640A2241E, Traes_1AL_762E8A7A2, Traes_1AL_8877426FB, Traes_1AL_8E8E7401B, Traes_1AL_948EDA450, Traes_1AL_996BDEFEC, Traes_1AL_A0A8AEF1E, Traes_1AL_A2DA8A6AE, Traes_1AL_D16EF7A38, Traes_1AL_D7C90A414, Traes_1AL_EAFF3FCA0, Traes_1AS_011D425F8, Traes_1AS_1CBC21AE8, Traes_1AS_1F9F14708, Traes_1AS_2A6106169, Traes_1AS_333ACAF03, Traes_1AS_514A12B5B,
Traes_1AS_6335D421D, Traes_1AS_98FDB65CC, Traes_1AS_9B0D36106, Traes_1AS_AAC8F7A54, Traes_1AS_C0693E88B, Traes_1AS_D4F07976C, Traes_1AS_DD07B3E27, Traes_1AS_EAABE75F5, Traes_1BL_0EF6ECC39, Traes_1BL_0FDC38712, Traes_1BL_1A885E733, Traes_1BL_37DD8EEBB, Traes_1BL_37FA9C770, Traes_1BL_3DF7559DC, Traes_1BL_47166AEFC, Traes_1BL_47166AEFC1, Traes_1BL_47166AEFC2, Traes_1BL_47166AEFC3, Traes_1BL_47166AEFC4, Traes_1BL_521014243, Traes_1BL_547EC08D2, Traes_1BL_5D8D6B865, Traes_1BL_69187716F, Traes_1BL_7CC330858, Traes_1BL_83DDC53A7,
Traes_1BL_872B95FED, Traes_1BL_8FDA952D5, Traes_1BL_964626E32, Traes_1BL_A35695001, Traes_1BL_A4D7C9409, Traes_1BL_B1E731A3E, Traes_1BL_B2EEA7CF7, Traes_1BL_C4634A139, Traes_1BL_C8047D78F, Traes_1BL_D02A6084B, Traes_1BL_D187A6B97, Traes_1BL_EBB3D5E4B, Traes_1BS_02553343F, Traes_1BS_0BBB8886D, Traes_1BS_239E0BC00, Traes_1BS_32C42BBF4, Traes_1BS_512E442A9, Traes_1BS_6681FE545, Traes_1BS_6F2CC2850, Traes_1BS_7E32EEF76, Traes_1BS_8041BBC23, Traes_1BS_8F2734114, Traes_1BS_9AA318EC6, Traes_1BS_9B11E1030, Traes_1BS_9DCBAC6D4,
Traes_1BS_A8A30DD81, Traes_1BS_AF81FE0E3, Traes_1BS_C6599EAB0, Traes_1BS_CE4EFCECE, Traes_1BS_D010CB409, Traes_1BS_D4F07976C, Traes_1BS_DFFD29183, Traes_1BS_E114131BB, Traes_1BS_F1838F858, Traes_1BS_F781950DB, Traes_1DL_0616D9443, Traes_1DL_08ECA7871, Traes_1DL_2704D29E6, Traes_1DL_29479AB47, Traes_1DL_2FFAC24CE, Traes_1DL_3B8C6ACF1, Traes_1DL_4737EEFCC, Traes_1DL_56B1EED08, Traes_1DL_6ABB14DBB, Traes_1DL_70551577F, Traes_1DL_7A03EA9D0, Traes_1DL_8CB0171CA, Traes_1DL_9B0453A0B, Traes_1DL_ABB487786, Traes_1DL_ABB4877861,
Traes_1DL_ABB4877862, Traes_1DL_ABB4877863, Traes_1DL_B38CFA350, Traes_1DL_BA432D81B, Traes_1DL_BBBA98D48, Traes_1DL_BDDCF33B3, Traes_1DL_BF7A5FC7F, Traes_1DL_D690BB11B, Traes_1DL_E6F139376, Traes_1DL_E7D77536E, Traes_1DS_0A0F901A0, Traes_1DS_143476B05, Traes_1DS_1DD3D79CD, Traes_1DS_2B4F536B1, Traes_1DS_2BA3DF717, Traes_1DS_3C8E0F31A, Traes_1DS_4F9108A5F, Traes_1DS_61EC6F6AD, Traes_1DS_733238CBB, Traes_1DS_76628BD73, Traes_1DS_B92C81F01, Traes_1DS_D4F07976C, Traes_1DS_D6AED0F0F, Traes_1DS_DEA870752, Traes_1DS_E3419AD8F,
Traes_2AL_04934824C, Traes_2AL_04F330EDC, Traes_2AL_06EF31003, Traes_2AL_1C8452B38, Traes_2AL_33B8B151E, Traes_2AL_3FE057E18, Traes_2AL_4348C5676, Traes_2AL_48B239DD6, Traes_2AL_4A2E7B8E3, Traes_2AL_4FD8D640F, Traes_2AL_5248D9125, Traes_2AL_542D9CCE4, Traes_2AL_5EE86C5BC, Traes_2AL_65B300237, Traes_2AL_688285871, Traes_2AL_77FA2E7C9, Traes_2AL_830D29808, Traes_2AL_9A4F0BDA1, Traes_2AL_9B8AE5E1A, Traes_2AL_BB97D9F90, Traes_2AL_BD550258E, Traes_2AL_BDB97A5BA, Traes_2AL_C0BC1CE02, Traes_2AL_C6F2FA817, Traes_2AL_C70746B11,
Traes_2AL_D4F07976C, Traes_2AL_D4F07976C1, Traes_2AL_D952549E8, Traes_2AL_F8B992A32, Traes_2AS_011CB614B, Traes_2AS_1AB8E365C, Traes_2AS_1DA0B1E24, Traes_2AS_26774127B, Traes_2AS_329CCD131, Traes_2AS_4F32B090C, Traes_2AS_530CF4042, Traes_2AS_537A8D6B5, Traes_2AS_678919F49, Traes_2AS_67B594916, Traes_2AS_67EFE0FAE, Traes_2AS_6DBCC813D, Traes_2AS_7B8C6BBD0, Traes_2AS_841475520, Traes_2AS_AD017927E, Traes_2AS_C8E6C5436, Traes_2AS_C913A8043, Traes_2AS_F00468BB1, Traes_2AS_FA532A2B7, Traes_2BL_037B89A3A, Traes_2BL_0574E1B45,
Traes_2BL_1E7B7A8CA, Traes_2BL_258EB6122, Traes_2BL_26D525223, Traes_2BL_2FD539228, Traes_2BL_3326DA060, Traes_2BL_3326DA0601, Traes_2BL_33CAF22C0, Traes_2BL_33E5CFD18, Traes_2BL_3ED93F1FB, Traes_2BL_486B2D3C0, Traes_2BL_51C841B59, Traes_2BL_5C9966D42, Traes_2BL_63CB9A0E1, Traes_2BL_658C75999, Traes_2BL_67EDCFC51, Traes_2BL_73F90E676, Traes_2BL_747667EF4, Traes_2BL_806DB4E70, Traes_2BL_96EB1E72B, Traes_2BL_9DBC04D47, Traes_2BL_A18546451, Traes_2BL_B2811EA531, Traes_2BL_BB39ED933, Traes_2BL_D1C92ABC6, Traes_2BL_D49586D57,
Traes_2BL_DFC4D31AC1, Traes_2BL_E24ACFA2E, Traes_2BL_EF0CBB7BB, Traes_2BL_F5AE2E5B5, Traes_2BL_F9C2B26ED, Traes_2BS_09E83CD48, Traes_2BS_1ED66E81B, Traes_2BS_42DB47A8A, Traes_2BS_4A0079A45, Traes_2BS_579E495F9, Traes_2BS_5CDCD5152, Traes_2BS_8A38F813C, Traes_2BS_8F481F00B, Traes_2BS_91D74939B, Traes_2BS_930FED3A7, Traes_2BS_A9BB581D1, Traes_2BS_B7485FFCE, Traes_2BS_D4CB3FB08, Traes_2BS_D4F07976C, Traes_2BS_F932AE3B2, Traes_2BS_FB3F5E589, Traes_2DL_0081FB9CD, Traes_2DL_11B2302AA, Traes_2DL_19AC3F551, Traes_2DL_2B74C71EB,
Traes_2DL_4FD242B37, Traes_2DL_6411EB0DB, Traes_2DL_776B9B786, Traes_2DL_7B858F797, Traes_2DL_828315764, Traes_2DL_84143EBB3, Traes_2DL_95718E41A, Traes_2DL_BB04E5BC9, Traes_2DL_BD8048C15, Traes_2DL_D4F07976C, Traes_2DL_DFE834534, Traes_2DL_E8EAFE075, Traes_2DL_E9CD89A20, Traes_2DL_E9FAAA5A2, Traes_2DL_F6DE8BE15, Traes_2DS_0BF7C835A, Traes_2DS_10A7B4DF3, Traes_2DS_250969F3A, Traes_2DS_46379020A, Traes_2DS_5B39059A2, Traes_2DS_88D21F26A, Traes_2DS_93C2FBC94, Traes_2DS_C34463C4E, Traes_2DS_CADCA1893, Traes_2DS_D9BBDFA85,
Traes_2DS_F1F7FE1D2, Traes_2DS_F37B7AEBE, Traes_2DS_F37B7AEBE1, Traes_3AL_12D60DA8A, Traes_3AL_150454456, Traes_3AL_180BA5947, Traes_3AL_2A172A963, Traes_3AL_57252611A, Traes_3AL_6F8EFC194, Traes_3AL_7348C18AE, Traes_3AL_8131EBAD8, Traes_3AL_81D411955, Traes_3AL_9A407BAB0, Traes_3AL_9C9920BE8, Traes_3AL_A585D0B51, Traes_3AL_B794B0488, Traes_3AL_C49AB49DA, Traes_3AL_D098A5241, Traes_3AL_D4F07976C, Traes_3AS_7494844C7, Traes_3AS_7DC19AA16, Traes_3AS_965E2F790, Traes_3AS_96A8C01A5, Traes_3AS_C4D69125C, Traes_3AS_CAA7B7A04,
Traes_3AS_CC857D372, Traes_3AS_FFF8528F5, Traes_3B_0A9BE4949, Traes_3B_10713063A, Traes_3B_56140CDB8, Traes_3B_58CA17304, Traes_3B_C613F9880, Traes_3B_D3AC20CE9, Traes_3B_D4F07976C, Traes_3DL_16125100F, Traes_3DL_20151F751, Traes_3DL_266169C52, Traes_3DL_2C93D2B5E, Traes_3DL_4EDC6E291, Traes_3DL_915546ED4, Traes_3DL_9933BC535, Traes_3DL_9DF24F321, Traes_3DL_A25B225DB, Traes_3DL_C2D6524C5, Traes_3DS_0255194E2, Traes_3DS_180235860, Traes_3DS_387747E3E, Traes_3DS_614EAE8E9, Traes_3DS_61692C8F3, Traes_3DS_72F26BD77,
Traes_3DS_E4FD8BE97, Traes_3DS_F12FD0416, Traes_4AL_0174250EB, Traes_4AL_0524CD335, Traes_4AL_05C856ADD, Traes_4AL_0C3D39404, Traes_4AL_272CFF824, Traes_4AL_2BC235062, Traes_4AL_44D3A228A, Traes_4AL_47F0C2746, Traes_4AL_67066C7A8, Traes_4AL_8B3A3CC2F, Traes_4AL_8D08D8BFF, Traes_4AL_8D0B3F9BC, Traes_4AL_944EFB50F, Traes_4AL_97514210E, Traes_4AL_97D90E34C, Traes_4AL_AC4AEE12C, Traes_4AL_B0C867A5B, Traes_4AL_B8A5D432E, Traes_4AL_C003EBF58, Traes_4AL_D0042D0AE, Traes_4AL_E0BD822D2, Traes_4AL_F203E8D1C, Traes_4AL_FB8063918,
Traes_4AS_16202D672, Traes_4AS_23A883CB4, Traes_4AS_6448382BF, Traes_4AS_683E7BCE1, Traes_4AS_6CBE6E93E, Traes_4AS_7018A6800, Traes_4AS_83CF805A0, Traes_4AS_9EEA5E59D, Traes_4AS_BE6C4B0A8, Traes_4AS_C3F277DE5, Traes_4AS_C7091C4ED, Traes_4AS_C839DCF3A, Traes_4AS_CDE15123E, Traes_4AS_D5B85A7FB, Traes_4AS_E37A0792D, Traes_4AS_FC7AB826C, Traes_4BL_01EB00A66, Traes_4BL_1BF247D73, Traes_4BL_55E5F6337, Traes_4BL_5E43759A4, Traes_4BL_6FAF13937, Traes_4BL_6FB96C6FD, Traes_4BL_727DD93ED, Traes_4BL_85FA0FC2C, Traes_4BL_96686D10D,
Traes_4BL_B21383499, Traes_4BL_B36109036, Traes_4BL_D4F07976C, Traes_4BL_D526A20EC, Traes_4BL_FBEB828CD, Traes_4BS_04CFBA13E, Traes_4BS_067788F5E, Traes_4BS_14908BC86, Traes_4BS_26E36A86A, Traes_4BS_2C1809260, Traes_4BS_43B82FD6D, Traes_4BS_44732F50F, Traes_4BS_481E26C44, Traes_4BS_590ABA25F, Traes_4BS_684D5DDDB, Traes_4BS_71DEC4964, Traes_4BS_7581BABEA, Traes_4BS_916A18BD0, Traes_4BS_987FBC376, Traes_4BS_9DDF3D7C6, Traes_4BS_C38774880, Traes_4BS_D7EB9C2DE, Traes_4BS_DCFCBA86F, Traes_4DL_2FA0A3721, Traes_4DL_35E0E4D90,
Traes_4DL_3E1D8C8A0, Traes_4DL_51AF3F4D8, Traes_4DL_52A1A5EB1, Traes_4DL_636765FD8, Traes_4DL_78052B65C, Traes_4DL_87FDF914B, Traes_4DL_8E52A4172, Traes_4DL_9FBA93015, Traes_4DL_AF3718AC7, Traes_4DL_C2D4BF9AB, Traes_4DL_C45CC74F7, Traes_4DL_D1F16C28F, Traes_4DL_D51B20D29, Traes_4DL_DBFA80979, Traes_4DL_E66B3E7D3, Traes_4DL_F09EC6C26, Traes_4DS_03BBD33EB, Traes_4DS_1A116677F, Traes_4DS_1A4EE9CA21, Traes_4DS_29B7D0F80, Traes_4DS_2BAB6E8EB, Traes_4DS_3024ACD66, Traes_4DS_3957CC560, Traes_4DS_4C7DECC91, Traes_4DS_51F51A043,
Traes_4DS_576AD603B, Traes_4DS_6A7D1C662, Traes_4DS_743FBE7A9, Traes_4DS_91C73D679, Traes_4DS_D4F07976C, Traes_4DS_D4F07976C1, Traes_4DS_DABE1C8C9, Traes_4DS_DF1D6F580, Traes_5AL_08ED3EF3F, Traes_5AL_0B6921679, Traes_5AL_118352014, Traes_5AL_14E90BA27, Traes_5AL_1C77D8859, Traes_5AL_27CC31758, Traes_5AL_38B610793, Traes_5AL_5E7E682D2, Traes_5AL_72F03514C, Traes_5AL_82E3C83CE, Traes_5AL_8B9C3A5E5, Traes_5AL_8C9E6EDAB, Traes_5AL_8CF40DDC7, Traes_5AL_98F9D082A, Traes_5AL_A7326C4FD, Traes_5AL_AD6FE4AF5, Traes_5AL_C9E8B873B,
Traes_5AL_D45BCF3E2, Traes_5AL_D4F07976C, Traes_5AL_DD30903BD, Traes_5AL_DD644B452, Traes_5AL_DE8EB60C0, Traes_5AL_F5F98A354, Traes_5AS_1E23B26BC, Traes_5AS_59959F60C, Traes_5AS_94A50E54B, Traes_5AS_AB7D06253, Traes_5AS_D317F8F22, Traes_5AS_D4F07976C, Traes_5BL_034CDA80D, Traes_5BL_077D7FCAA, Traes_5BL_08FFB5ABF, Traes_5BL_156C5B776, Traes_5BL_2219DA282, Traes_5BL_2EB18F651, Traes_5BL_373A53E96, Traes_5BL_44E9CA5DC, Traes_5BL_4B68B4F48, Traes_5BL_5575E0FE7, Traes_5BL_60FC12DA6, Traes_5BL_6208D61AA, Traes_5BL_634143750,
Traes_5BL_6AAC89B49, Traes_5BL_6E5FBD11D, Traes_5BL_770E74085, Traes_5BL_78F1AF153, Traes_5BL_88FA5246A, Traes_5BL_8FB7006821, Traes_5BL_991C9C957, Traes_5BL_A1E6FC74F, Traes_5BL_AA72FE5C0, Traes_5BL_B3DAABF25, Traes_5BL_B4DB3EBE0, Traes_5BL_B66B801E5, Traes_5BL_BEC0122D2, Traes_5BL_CD9341A13, Traes_5BL_CFDD87D18, Traes_5BL_D3ACCE93B, Traes_5BL_DD9C2EAB2, Traes_5BL_E0FF3784C, Traes_5BL_E9E1CC3D7, Traes_5BL_ED3D8AC16, Traes_5BL_EED36D3B9, Traes_5BL_F8E8723B6, Traes_5BL_FB94A02FE, Traes_5BS_1B7F34696, Traes_5BS_1FBCF7ECE,
Traes_5BS_2D6C53E86, Traes_5BS_41497FE39, Traes_5BS_4CE6F3D3B, Traes_5BS_69B86336F, Traes_5BS_80C46D9C4, Traes_5BS_8351EFCCA, Traes_5BS_BCC1B9791, Traes_5BS_C643C10BA, Traes_5BS_C7DE4C1AC, Traes_5BS_C99F88651, Traes_5BS_D0C6E034C, Traes_5BS_DD8CB5574, Traes_5BS_E477F3E17, Traes_5BS_F1D4B7463, Traes_5BS_FBF4D0207, Traes_5DL_011018E3C, Traes_5DL_14288D186, Traes_5DL_18AEB1016, Traes_5DL_1B9C9D77F, Traes_5DL_24B910506, Traes_5DL_26B51AAF8, Traes_5DL_277B71A63, Traes_5DL_2D40AC463, Traes_5DL_2ECC95D78, Traes_5DL_2F608D851,
Traes_5DL_4848855FE, Traes_5DL_49795C4EE, Traes_5DL_50E35B4F3, Traes_5DL_59AAC9844, Traes_5DL_71389BFD4, Traes_5DL_742CCD4E0, Traes_5DL_849F808B4, Traes_5DL_87F31C40C, Traes_5DL_8FD0CF6B9, Traes_5DL_95DBDBAD1, Traes_5DL_9A1602EFB, Traes_5DL_9F421ABDC, Traes_5DL_9F8A19A00, Traes_5DL_B44C3E880, Traes_5DL_D4F07976C, Traes_5DL_D6C9FBA54, Traes_5DL_D7DD6CA07, Traes_5DL_E4874FCBE, Traes_5DL_FB7CD2C4E, Traes_5DS_27E31FD8A, Traes_5DS_2D7CED319, Traes_5DS_2D7CED3191, Traes_5DS_36DBBAD1C, Traes_5DS_373B0287D, Traes_5DS_3E7B0E92F1,
Traes_5DS_6B0914F18, Traes_5DS_774C5DE90, Traes_5DS_81FE061891, Traes_5DS_830043A80, Traes_5DS_8A8D193E8, Traes_5DS_900AE89AC, Traes_5DS_A93C379D9, Traes_5DS_B561CDC40, Traes_5DS_D4F07976C, Traes_5DS_DE5BE8A7C, Traes_5DS_E601A5C57, Traes_5DS_E6E053051, Traes_6AL_116E0BA24, Traes_6AL_1CFBCA031, Traes_6AL_1D00AEC71, Traes_6AL_2883E87C3, Traes_6AL_299517E0D, Traes_6AL_46C37C760, Traes_6AL_5219FE373, Traes_6AL_628DE412B, Traes_6AL_7B0512B64, Traes_6AL_8412DC639, Traes_6AL_9E02255CC, Traes_6AL_C13753B31, Traes_6AL_D060E9FD6,
Traes_6AL_D78FFF4E3, Traes_6AL_DD5A799ED, Traes_6AL_DDF740B0F, Traes_6AL_EA0EE7138, Traes_6AS_157068AD9, Traes_6AS_1D812AB96, Traes_6AS_25D5CCDF7, Traes_6AS_4B4B67337, Traes_6AS_5121BC210, Traes_6AS_6AAA7678C, Traes_6AS_77980EC8C, Traes_6AS_8AE59E7D9, Traes_6AS_D4F07976C, Traes_6AS_D7821FA4E1, Traes_6AS_E114D6D5B, Traes_6AS_E313203D0, Traes_6AS_F8BA0011D, Traes_6BL_40CF9E3A9, Traes_6BL_465AA7DAD, Traes_6BL_48BD962F6, Traes_6BL_49501988F, Traes_6BL_4B5E92EAC, Traes_6BL_6B995E071, Traes_6BL_6CD093BF5, Traes_6BL_8230A57B1,
Traes_6BL_8E1F6A421, Traes_6BL_99F790D57, Traes_6BL_9BFF0AEE2, Traes_6BL_A7A807541, Traes_6BL_D2DF38E7B, Traes_6BL_D56AC221F, Traes_6BL_F03DF2949, Traes_6BL_F1F732340, Traes_6BL_F4A5678FD, Traes_6BL_F8405FA11, Traes_6BS_43B59D772, Traes_6BS_45E6FBE8B, Traes_6BS_6311CB06E, Traes_6BS_755F05C04, Traes_6BS_82FF0B210, Traes_6BS_9C2C7E4BE, Traes_6BS_A1E237A11, Traes_6BS_B8697964F, Traes_6BS_C59326A9D, Traes_6BS_CA87F815A, Traes_6BS_E376CCC90, Traes_6BS_FC6DD1319, Traes_6DL_06496F382, Traes_6DL_1662431E2, Traes_6DL_260FEA8481,
Traes_6DL_2D910DA74, Traes_6DL_42A839B66, Traes_6DL_6CD63E299, Traes_6DL_8BAAC240D, Traes_6DL_AB6AA2532, Traes_6DL_AC697D1DD, Traes_6DL_AF5A93C83, Traes_6DL_B564E88AB, Traes_6DL_C44C0B6EF, Traes_6DL_C7950F6D1, Traes_6DL_D2A372453, Traes_6DL_D4F07976C, Traes_6DL_E689C3DF9, Traes_6DL_F97581DC8, Traes_6DS_00BE14814, Traes_6DS_0F70DD51A, Traes_6DS_26310F0F6, Traes_6DS_4367516C7, Traes_6DS_55643F0F6, Traes_6DS_55BD8107C, Traes_6DS_5E4EF8DA7, Traes_6DS_65C3D0CA0, Traes_6DS_8BA7E1972, Traes_6DS_8C1FC076E, Traes_6DS_9452342E3,
Traes_6DS_B069D486F, Traes_6DS_CE90228D9, Traes_6DS_FC8515891, Traes_6DS_FD90D1145, Traes_7AL_017D6C3EF, Traes_7AL_051AEA32C, Traes_7AL_21A57AB64, Traes_7AL_2BD8D3641, Traes_7AL_669D4AE47, Traes_7AL_6A30E603B, Traes_7AL_73FE321EC, Traes_7AL_74954F70D, Traes_7AL_82A50BB4C, Traes_7AL_859E16E6D, Traes_7AL_8E30E8AE0, Traes_7AL_9C0F2CE94, Traes_7AL_A5E8C7ED0, Traes_7AL_B6140CC4C, Traes_7AL_B6140CC4C1, Traes_7AL_BCCE5C3B4, Traes_7AL_CA3D296A7, Traes_7AL_DE59ED46C, Traes_7AL_E4AC651D8, Traes_7AS_037120867, Traes_7AS_124AAFA99,
Traes_7AS_1A0461728, Traes_7AS_3EAE1AB52, Traes_7AS_442779CF1, Traes_7AS_4A7B4523E, Traes_7AS_5D84FA56B, Traes_7AS_61CFC8716, Traes_7AS_6AEAE52A8, Traes_7AS_6CEB1378A, Traes_7AS_75AD1275F, Traes_7AS_76670DCAB, Traes_7AS_7CC176438, Traes_7AS_85530B25D, Traes_7AS_984BFFAB4, Traes_7AS_9E406E718, Traes_7AS_A7D0D3255, Traes_7AS_C240A2734, Traes_7AS_C7023CC03, Traes_7AS_D5D81566C, Traes_7AS_E1C013ADE, Traes_7AS_F79848606, Traes_7BL_0C386426A, Traes_7BL_11E10C066, Traes_7BL_55BD43970, Traes_7BL_599DC417C, Traes_7BL_67066C7A8,
Traes_7BL_6B023B2D31, Traes_7BL_700DCB4FA, Traes_7BL_89DDE4EF9, Traes_7BL_9C8049586, Traes_7BL_9E3A16286, Traes_7BL_AA85E9FA1, Traes_7BL_BBDBDAB3C, Traes_7BL_C17EE3744, Traes_7BL_CEA4A206A, Traes_7BL_D0D116361, Traes_7BL_E5CFC3DCE, Traes_7BL_EB1DCAB4B, Traes_7BL_F6F98BA77, Traes_7BL_FB5FAC1E8, Traes_7BL_FDFA49DCF, Traes_7BS_64FF2F5E2, Traes_7BS_6C69CEF77, Traes_7BS_70A64FD98, Traes_7BS_710049DFE, Traes_7BS_8AC4C580C, Traes_7BS_939457F53, Traes_7BS_97A3CD43D, Traes_7BS_A42F893FC, Traes_7BS_AF44F1D7D, Traes_7BS_BFA4F9A4A,
Traes_7BS_D4F07976C, Traes_7BS_E337E82FB, Traes_7BS_E49B5581E, Traes_7BS_E7E18F6CC, Traes_7BS_F76C39B26, Traes_7BS_FD5F439BA, Traes_7DL_271C7BED5, Traes_7DL_274501051, Traes_7DL_2AB5085D4, Traes_7DL_2AB5085D41, Traes_7DL_3911C5D6D1, Traes_7DL_3EEE3944F, Traes_7DL_5320E59A6, Traes_7DL_557A245C2, Traes_7DL_561ABA396, Traes_7DL_5AFCF968A, Traes_7DL_79815A41C, Traes_7DL_7AE190BDE, Traes_7DL_807EB60BD, Traes_7DL_AB67A0B36, Traes_7DL_C52927EA4, Traes_7DL_C9F7513F4, Traes_7DL_D39A0193F, Traes_7DL_D4F07976C2, Traes_7DL_D97CBECCD,
Traes_7DL_DD150AAD1, Traes_7DL_E1D7A51C8, Traes_7DL_E3EFB6E9B, Traes_7DL_E58F852A0, Traes_7DL_F276A5CF1, Traes_7DL_F54CBFEF5, Traes_7DL_FCD23BB40, Traes_7DS_04935D522, Traes_7DS_09D44907D, Traes_7DS_0B170AFF9, Traes_7DS_207846323, Traes_7DS_22F41BDA7, Traes_7DS_265953273, Traes_7DS_351943FD9, Traes_7DS_3A67D4B2A, Traes_7DS_479D8CB9E, Traes_7DS_572670083, Traes_7DS_5AD04A033, Traes_7DS_5F876328B, Traes_7DS_6A9DE4CB5, Traes_7DS_7921E91F6, Traes_7DS_814109E8B, Traes_7DS_83A8CD00B, Traes_7DS_84B8DB2CF, Traes_7DS_91E2FC8E8,
Traes_7DS_9DA62882E, Traes_7DS_9FBF54244, Traes_7DS_AC2639793, Traes_7DS_B36127E56, Traes_7DS_B46EBEC33, Traes_7DS_B6DFC1634, Traes_7DS_D16B7A9E5, Traes_7DS_EFD252778, Traes_7DS_F3BF9E454
